Organism: Zea mays CML322
Source: MaizeGDB_E2P2_CML322 E2P2 pathway table (computationally predicted pathway/genome database)

Reactions in order:
1. (3S)-2,3-epoxy-2,3-dihydrosqualene => cycloartenol (EC 5.4.99.8)
   enzyme: cycloartenol synthase, encoded by Zm00025ab092860, Zm00025ab216360, Zm00025ab240690, Zm00025ab273680, Zm00025ab273700, Zm00025ab349160, Zm00025ab349170, Zm00025ab430420

Genes (8): Zm00025ab092860, Zm00025ab216360, Zm00025ab240690, Zm00025ab273680, Zm00025ab273700, Zm00025ab349160, Zm00025ab349170, Zm00025ab430420

Pathway name: cycloartenol biosynthesis

Identifier: PWY-8028
Pathway class: Sterol Biosynthesis; Triterpenoid Biosynthesis
Linked pathways: cycloartenol -> ergosterol biosynthesis II; (3S)-2,3-epoxy-2,3-dihydrosqualene -> epoxysqualene biosynthesis
Evidence in the reference record: experimental
References: PMID 18154734

Summary (from the reference record of this pathway):
Oxidosqualene cyclases (OSCs) are among the most conserved sterol bosynthetic enzymes at the sequence level, and homologues have been detected in all species capable of sterol synthesis. There are two main types of sterols-producing OSCs based on the end product of the cyclization: EC 5.4.99.7, lanosterol synthase, which is found in animals, fungi, choanozoa, trypanosomatids, dinoflagellates, and some bacteria such as Methylococcus capsulatus; and EC 5.4.99.8, cycloartenol synthase, which is found in higher plants, red and green algae, amoebozoa, diatoms, euglenids, heterolobosea and some bacteria such as Stigmatella aurantiaca (see cycloartenol biosynthesis) [PMID 12519197, 24596261]. A rare third type is EC 5.4.99.47, parkeol synthase [PMID 21526825]. The reaction catalyzed by OSCs is remarkably complex [PMID 16754609]. The key steps in the cyclization include: 1. Positioning of squalene 2,3-epoxide in a prefolded configuration within the active site. 2. Protonation of the epoxide group by a catalytic acid. 3. Ring formation, during which cation intermediates are stabilized by cation–π interactions with aromatic residues of the active site, followed by migration of the cation out to C20. 4. Skeletal rearrangement via hydride- and methyl-shifts (largely spontaneous) as the proton migrates back to a region of high π-electron density around the B/C rings. 5. Deprotonation by basic residues to quench the final protosteryl cation; the position of the deprotonation determines the OSC product (lanosterol versus cycloartenol). It has been proposed that the ancestral sterol biosynthesis pathway produced cycloartenol as a final product, and that the evolution of the pathway beyond cycloartenol took place only as a result of the rising concentrations of oxygen in the atmosphere following the onset of photosynthesis [PMID 9383366].
